Pathway: Purine metabolism - Actinoplanes ianthinogenes
KEGG pathway aih00230
Organism: Actinoplanes ianthinogenes (Prokaryotes > Bacteria > Actinomycetota > Actinoplanes)
The steps and any description are KEGG's general ones. This genome's genes are matched to them by orthology.
Class: Metabolism > Nucleotide metabolism

## De novo purine biosynthesis, PRPP + glutamine => IMP (module M00048, complete in this genome)
Step 1: 5-Phospho-alpha-D-ribose 1-diphosphate + L-Glutamine => 5-Phosphoribosylamine. 5-Phosphoribosylamine + Diphosphate + L-Glutamate <=> L-Glutamine + 5-Phospho-alpha-D-ribose 1-diphosphate + H2O (R01072, EC 2.4.2.14). Catalysed by amidophosphoribosyltransferase: purF (Aiant_44160).
Step 2: 5-Phosphoribosylamine => 5'-Phosphoribosylglycinamide. ATP + 5-Phosphoribosylamine + Glycine <=> ADP + Orthophosphate + 5'-Phosphoribosylglycinamide (R04144, EC 6.3.4.13). Catalysed by phosphoribosylamine---glycine ligase: purD (Aiant_44060).
Step 3: 5'-Phosphoribosylglycinamide => 5'-Phosphoribosyl-N-formylglycinamide. 10-Formyltetrahydrofolate + 5'-Phosphoribosylglycinamide <=> Tetrahydrofolate + 5'-Phosphoribosyl-N-formylglycinamide (R04325, EC 2.1.2.2). Catalysed by phosphoribosylglycinamide formyltransferase 1: purN_1 (Aiant_01150), purN_2 (Aiant_50590).
Step 4: 5'-Phosphoribosyl-N-formylglycinamide => 2-(Formamido)-N1-(5'-phosphoribosyl)acetamidine. ATP + 5'-Phosphoribosyl-N-formylglycinamide + L-Glutamine + H2O <=> ADP + Orthophosphate + 2-(Formamido)-N1-(5'-phosphoribosyl)acetamidine + L-Glutamate (R04463, EC 6.3.5.3). Catalysed by phosphoribosylformylglycinamidine synthase subunit PurS: purS (Aiant_44110); phosphoribosylformylglycinamidine synthase subunit PurQ / glutaminase: purL_1 (Aiant_44120); phosphoribosylformylglycinamidine synthase subunit PurL: purL_2 (Aiant_44130).
Step 5: 2-(Formamido)-N1-(5'-phosphoribosyl)acetamidine => Aminoimidazole ribotide. ATP + 2-(Formamido)-N1-(5'-phosphoribosyl)acetamidine <=> ADP + Orthophosphate + Aminoimidazole ribotide (R04208, EC 6.3.3.1). Catalysed by phosphoribosylformylglycinamidine cyclo-ligase: purM (Aiant_44170).
Step 6: Aminoimidazole ribotide => 5-Carboxyamino-1-(5-phospho-D-ribosyl)imidazole. ATP + Aminoimidazole ribotide + HCO3- <=> ADP + Orthophosphate + 5-Carboxyamino-1-(5-phospho-D-ribosyl)imidazole (R07404, EC 6.3.4.18). Catalysed by 5-(carboxyamino)imidazole ribonucleotide synthase: purK (Aiant_51390).
Step 7: 5-Carboxyamino-1-(5-phospho-D-ribosyl)imidazole <=> 1-(5-Phospho-D-ribosyl)-5-amino-4-imidazolecarboxylate (R07405, EC 5.4.99.18). Catalysed by 5-(carboxyamino)imidazole ribonucleotide mutase: purE (Aiant_51400).
Step 8: 1-(5-Phospho-D-ribosyl)-5-amino-4-imidazolecarboxylate <=> 1-(5'-Phosphoribosyl)-5-amino-4-(N-succinocarboxamide)-imidazole. ATP + 1-(5-Phospho-D-ribosyl)-5-amino-4-imidazolecarboxylate + L-Aspartate <=> ADP + Orthophosphate + 1-(5'-Phosphoribosyl)-5-amino-4-(N-succinocarboxamide)-imidazole (R04591, EC 6.3.2.6). Catalysed by phosphoribosylaminoimidazole-succinocarboxamide synthase: purC (Aiant_40490).
Step 9: 1-(5'-Phosphoribosyl)-5-amino-4-(N-succinocarboxamide)-imidazole <=> 1-(5'-Phosphoribosyl)-5-amino-4-imidazolecarboxamide. 1-(5'-Phosphoribosyl)-5-amino-4-(N-succinocarboxamide)-imidazole <=> Fumarate + 1-(5'-Phosphoribosyl)-5-amino-4-imidazolecarboxamide (R04559, EC 4.3.2.2). Catalysed by adenylosuccinate lyase: Aiant_44100.
Step 10: 1-(5'-Phosphoribosyl)-5-amino-4-imidazolecarboxamide => 1-(5'-Phosphoribosyl)-5-formamido-4-imidazolecarboxamide. 10-Formyltetrahydrofolate + 1-(5'-Phosphoribosyl)-5-amino-4-imidazolecarboxamide <=> Tetrahydrofolate + 1-(5'-Phosphoribosyl)-5-formamido-4-imidazolecarboxamide (R04560, EC 2.1.2.3). Catalysed by phosphoribosylaminoimidazolecarboxamide formyltransferase / IMP cyclohydrolase: Aiant_00710, purH (Aiant_50600).
Step 11: 1-(5'-Phosphoribosyl)-5-formamido-4-imidazolecarboxamide <=> IMP. IMP + H2O <=> 1-(5'-Phosphoribosyl)-5-formamido-4-imidazolecarboxamide (R01127, EC 3.5.4.10). Catalysed by phosphoribosylaminoimidazolecarboxamide formyltransferase / IMP cyclohydrolase: Aiant_00710, purH.

## Purine degradation, xanthine => urea (module M00546, complete in this genome)
Step 1: Xanthine => Urate. Xanthine + NAD+ + H2O <=> Urate + NADH + H+ (R02103, EC 1.17.1.4). Catalysed by xanthine dehydrogenase YagR molybdenum-binding subunit: Aiant_75850; xanthine dehydrogenase YagS FAD-binding subunit: Aiant_75860; xanthine dehydrogenase YagT iron-sulfur-binding subunit: Aiant_75870.
Step 2: Urate => 5-Hydroxyisourate. Urate + Oxygen + H2O <=> 5-Hydroxyisourate + Hydrogen peroxide (R02106, EC 1.7.3.3). Catalysed by urate oxidase: Aiant_23910. Alternatively: Urate + NADH + H+ + Oxygen <=> 5-Hydroxyisourate + NAD+ + H2O (R09514, EC 1.14.13.113). Catalysed by FAD-dependent urate hydroxylase: Aiant_83310.
Step 3: 5-Hydroxyisourate => 5-Hydroxy-2-oxo-4-ureido-2,5-dihydro-1H-imidazole-5-carboxylate. 5-Hydroxyisourate + H2O <=> 5-Hydroxy-2-oxo-4-ureido-2,5-dihydro-1H-imidazole-5-carboxylate (R06601, EC 3.5.2.17). Catalysed by 5-hydroxyisourate hydrolase: Aiant_23920, Aiant_25600.
Step 4: 5-Hydroxy-2-oxo-4-ureido-2,5-dihydro-1H-imidazole-5-carboxylate => (S)-Allantoin. 5-Hydroxy-2-oxo-4-ureido-2,5-dihydro-1H-imidazole-5-carboxylate <=> (S)-Allantoin + CO2 (R06604, EC 4.1.1.97). Catalysed by 2-oxo-4-hydroxy-4-carboxy-5-ureidoimidazoline decarboxylase: Aiant_23930.
Step 5: (S)-Allantoin <=> Allantoate. (S)-Allantoin + H2O <=> Allantoate (R02425, EC 3.5.2.5). Catalysed by allantoinase: allB (Aiant_23850).
Step 6: Allantoate <=> Urea. Allantoate + H2O <=> (S)-Ureidoglycolate + Urea (R02422, EC 3.5.3.4). Catalysed by allantoicase: alc (Aiant_23840).

## Adenine ribonucleotide degradation, AMP => Urate (module M00958, complete in this genome)
Step 1: AMP => IMP. Reaction R00181. No gene is listed for this step.
Step 2: IMP => Inosine. IMP + H2O <=> Inosine + Orthophosphate (R01126, EC 3.1.3.5). Catalysed by 5'-nucleotidase: Aiant_50490; 5'-nucleotidase: Aiant_62640; 5'/3'-nucleotidase: Aiant_03950, surE (Aiant_57560).
Step 3: From the substrate of step 1: AMP => Adenosine. AMP + H2O <=> Adenosine + Orthophosphate (R00183, EC 3.1.3.5). Catalysed by 5'-nucleotidase: Aiant_50490; 5'-nucleotidase: Aiant_62640; 5'/3'-nucleotidase: Aiant_03950, surE.
Step 4: Adenosine => Inosine. Adenosine + H2O <=> Inosine + Ammonia (R01560, EC 3.5.4.4). Catalysed by adenosine deaminase: add1 (Aiant_36200).
Step 5: Inosine <=> Hypoxanthine. Inosine + Orthophosphate <=> Hypoxanthine + alpha-D-Ribose 1-phosphate (R01863, EC 2.4.2.1). Catalysed by purine-nucleoside phosphorylase: deoD (Aiant_40110).
Step 6: Hypoxanthine => Xanthine. Hypoxanthine + NAD+ + H2O <=> Xanthine + NADH + H+ (R01768, EC 1.17.1.4). Catalysed by xanthine dehydrogenase YagR molybdenum-binding subunit: Aiant_75850; xanthine dehydrogenase YagS FAD-binding subunit: Aiant_75860; xanthine dehydrogenase YagT iron-sulfur-binding subunit: Aiant_75870.
Step 7: Xanthine => Urate. Reaction R02103 (Aiant_75850, Aiant_75860, Aiant_75870), as in step 1 of module M00546.

## Guanine ribonucleotide biosynthesis, IMP => GDP,GTP (module M00050, complete in this genome)
Step 1: IMP => Xanthosine 5'-phosphate. IMP + NAD+ + H2O <=> Xanthosine 5'-phosphate + NADH + H+ (R01130, EC 1.1.1.205). Catalysed by IMP dehydrogenase: guaB_1 (Aiant_50290), guaB_2 (Aiant_50300).
Step 2: Xanthosine 5'-phosphate => GMP. ATP + Xanthosine 5'-phosphate + Ammonia <=> AMP + Diphosphate + GMP (R01230, EC 6.3.5.2). Catalysed by GMP synthase (glutamine-hydrolysing): guaA_1 (Aiant_50340). Alternatively: ATP + Xanthosine 5'-phosphate + L-Glutamine + H2O <=> AMP + Diphosphate + GMP + L-Glutamate (R01231, EC 6.3.5.2). Catalysed by GMP synthase (glutamine-hydrolysing): guaA_1.
Step 3: GMP <=> GDP. ATP + GMP <=> ADP + GDP (R00332, EC 2.7.4.8). Catalysed by guanylate kinase: gmk (Aiant_21530), Aiant_53740.
Step 4: GDP <=> GTP. ATP + GDP <=> ADP + GTP (R00330, EC 2.7.4.6). Catalysed by nucleoside-diphosphate kinase: ndk (Aiant_55710).

## Adenine ribonucleotide biosynthesis, IMP => ADP,ATP (module M00049, complete in this genome)
Step 1: IMP => N6-(1,2-Dicarboxyethyl)-AMP. GTP + IMP + L-Aspartate <=> GDP + Orthophosphate + N6-(1,2-Dicarboxyethyl)-AMP (R01135, EC 6.3.4.4). Catalysed by adenylosuccinate synthase: purA_1 (Aiant_25120), purA_2 (Aiant_44050).
Step 2: N6-(1,2-Dicarboxyethyl)-AMP => AMP. N6-(1,2-Dicarboxyethyl)-AMP <=> Fumarate + AMP (R01083, EC 4.3.2.2). Catalysed by adenylosuccinate lyase: Aiant_44100.
Step 3: AMP <=> ADP. ATP + AMP <=> 2 ADP (R00127, EC 2.7.4.3). Catalysed by adenylate kinase: adk_1 (Aiant_20400), adk_2 (Aiant_49650).
Step 4: ADP <=> ATP. ATP + NDP <=> ADP + Nucleoside triphosphate (R00331, EC 2.7.4.6). Catalysed by nucleoside-diphosphate kinase: ndk.

## Deoxyribonucleotide biosynthesis, ADP/GDP/CDP/UDP => dATP/dGTP/dCTP/dUTP (module M00053, complete in this genome)
Step 1: ADP => dADP. dADP + Thioredoxin disulfide + H2O <=> Thioredoxin + ADP (R02017, EC 1.17.4.1). Catalysed by ribonucleoside-diphosphate reductase alpha chain: nrdA (Aiant_29730), Aiant_47620; ribonucleoside-diphosphate reductase beta chain: Aiant_03420, nrdB (Aiant_47630).
Step 2: dADP <=> dATP. ATP + dADP <=> ADP + dATP (R01137, EC 2.7.4.6). Catalysed by nucleoside-diphosphate kinase: ndk.
Step 3: New starting compound: GDP => dGDP. dGDP + Thioredoxin disulfide + H2O <=> GDP + Thioredoxin (R02019, EC 1.17.4.1). Catalysed by ribonucleoside-diphosphate reductase alpha chain: nrdA, Aiant_47620; ribonucleoside-diphosphate reductase beta chain: Aiant_03420, nrdB.
Step 4: dGDP <=> dGTP. ATP + dGDP <=> ADP + dGTP (R01857, EC 2.7.4.6). Catalysed by nucleoside-diphosphate kinase: ndk.
Step 5: New starting compound: CDP => dCDP. dCDP + Thioredoxin disulfide + H2O <=> Thioredoxin + CDP (R02024, EC 1.17.4.1). Catalysed by ribonucleoside-diphosphate reductase alpha chain: nrdA, Aiant_47620; ribonucleoside-diphosphate reductase beta chain: Aiant_03420, nrdB.
Step 6: dCDP => dCTP. ATP + dCDP <=> ADP + dCTP (R02326, EC 2.7.4.6). Catalysed by nucleoside-diphosphate kinase: ndk.
Step 7: New starting compound: UDP => dUDP. dUDP + Thioredoxin disulfide + H2O <=> Thioredoxin + UDP (R02018, EC 1.17.4.1). Catalysed by ribonucleoside-diphosphate reductase alpha chain: nrdA, Aiant_47620; ribonucleoside-diphosphate reductase beta chain: Aiant_03420, nrdB.
Step 8: dUDP => dUTP. ATP + dUDP <=> ADP + dUTP (R02331, EC 2.7.4.6). Catalysed by nucleoside-diphosphate kinase: ndk.

## Guanine ribonucleotide degradation, GMP => Urate (module M00959, partly present)
Step 1: GMP => Guanosine. GMP + H2O <=> Guanosine + Orthophosphate (R01227, EC 3.1.3.5). Catalysed by 5'-nucleotidase: Aiant_50490; 5'-nucleotidase: Aiant_62640; 5'/3'-nucleotidase: Aiant_03950, surE.
Step 2: Guanosine <=> Guanine. Guanosine + Orthophosphate <=> Guanine + alpha-D-Ribose 1-phosphate (R02147, EC 2.4.2.1). Catalysed by purine-nucleoside phosphorylase: deoD.
Step 3: Guanine => Xanthine. Reaction R01676. No gene is listed for this step.
Step 4: Xanthine => Urate. Reaction R02103 (Aiant_75850, Aiant_75860, Aiant_75870), as in step 1 of module M00546.

## Further reactions
* D-Ribose 5-phosphate => 5-Phospho-alpha-D-ribose 1-diphosphate. ATP + D-Ribose 5-phosphate <=> AMP + 5-Phospho-alpha-D-ribose 1-diphosphate (R01049, EC 2.7.6.1). Catalysed by ribose-phosphate pyrophosphokinase: prsA_1 (Aiant_25410), prsA_2 (Aiant_36460).
* 1-(5'-Phosphoribosyl)-5-amino-4-imidazolecarboxamide <=> 5-Amino-4-imidazolecarboxyamide. 1-(5'-Phosphoribosyl)-5-amino-4-imidazolecarboxamide + Diphosphate <=> 5-Amino-4-imidazolecarboxyamide + 5-Phospho-alpha-D-ribose 1-diphosphate (R04378, EC 2.4.2.7). Catalysed by adenine phosphoribosyltransferase: apt_1 (Aiant_22300), apt_2 (Aiant_43530), Aiant_87790.
* Hypoxanthine => IMP. IMP + Diphosphate <=> Hypoxanthine + 5-Phospho-alpha-D-ribose 1-diphosphate (R01132, EC 2.4.2.8). Catalysed by hypoxanthine phosphoribosyltransferase: hpt (Aiant_39550).
* Adenine <=> Deoxyadenosine. Deoxyadenosine + Orthophosphate <=> Adenine + 2-Deoxy-D-ribose 1-phosphate (R02557, EC 2.4.2.1). Catalysed by purine-nucleoside phosphorylase: deoD.
* dAMP <=> dADP. ATP + dAMP <=> ADP + dADP (R01547, EC 2.7.4.3). Catalysed by adenylate kinase: adk_1, adk_2.
* dAMP <=> Deoxyadenosine. dAMP + H2O <=> Deoxyadenosine + Orthophosphate (R02088, EC 3.1.3.5). Catalysed by 5'-nucleotidase: Aiant_50490; 5'-nucleotidase: Aiant_62640; 5'/3'-nucleotidase: Aiant_03950, surE.
* Deoxyadenosine => Deoxyinosine. Deoxyadenosine + H2O <=> Deoxyinosine + Ammonia (R02556, EC 3.5.4.4). Catalysed by adenosine deaminase: add1.
* Deoxyinosine <=> Hypoxanthine. Deoxyinosine + Orthophosphate <=> Hypoxanthine + 2-Deoxy-D-ribose 1-phosphate (R02748, EC 2.4.2.1). Catalysed by purine-nucleoside phosphorylase: deoD.
* AMP <=> Adenine. AMP + Diphosphate <=> Adenine + 5-Phospho-alpha-D-ribose 1-diphosphate (R00190, EC 2.4.2.7). Catalysed by adenine phosphoribosyltransferase: apt_1, apt_2, Aiant_87790.
* Adenosine <=> AMP. ATP + Adenosine <=> ADP + AMP (R00185, EC 2.7.1.20). Catalysed by adenosine kinase: Aiant_58980.
* Adenosine <=> Adenine. Adenosine + Orthophosphate <=> Adenine + alpha-D-Ribose 1-phosphate (R01561, EC 2.4.2.1). Catalysed by purine-nucleoside phosphorylase: deoD.
* Xanthine => Xanthosine 5'-phosphate. Xanthosine 5'-phosphate + Diphosphate <=> Xanthine + 5-Phospho-alpha-D-ribose 1-diphosphate (R02142, EC 2.4.2.8). Catalysed by hypoxanthine phosphoribosyltransferase: hpt.
* Xanthosine 5'-phosphate => Xanthosine. Xanthosine 5'-phosphate + H2O <=> Xanthosine + Orthophosphate (R02719, EC 3.1.3.5). Catalysed by 5'-nucleotidase: Aiant_50490; 5'-nucleotidase: Aiant_62640; 5'/3'-nucleotidase: Aiant_03950, surE.
* Xanthosine <=> Xanthine. Xanthosine + Orthophosphate <=> Xanthine + alpha-D-Ribose 1-phosphate (R02297, EC 2.4.2.1). Catalysed by purine-nucleoside phosphorylase: deoD.
* (S)-Allantoin <=> (R)(-)-Allantoin (R03925, EC 5.1.99.3). Catalysed by allantoin racemase: Aiant_61810.
* Urea => HCO3- + Ammonia. Urea + 2 H2O <=> HCO3- + 2 Ammonia (R13420, EC 3.5.1.5). Catalysed by urease subunit alpha: ureC (Aiant_22080); urease subunit beta: ureB (Aiant_22070); urease subunit gamma: ureA (Aiant_22060).
* Carbamoyl phosphate => HCO3- + Ammonia. ATP + Ammonia + HCO3- <=> ADP + Carbamoyl phosphate + H2O (R00150, EC 2.7.2.2). Catalysed by carbamate kinase: arcC-2 (Aiant_64240).
* ADP => P1,P4-Bis(5'-adenosyl)tetraphosphate. ADP + ATP <=> Orthophosphate + P1,P4-Bis(5'-adenosyl)tetraphosphate (R00126, EC 2.7.7.53). Catalysed by ATP adenylyltransferase: Aiant_22480.
* 3',5'-Cyclic AMP => AMP. 3',5'-Cyclic AMP + H2O <=> AMP (R00191, EC 3.1.4.53). Catalysed by 3',5'-cyclic-AMP phosphodiesterase: Aiant_86020.
* Guanine => GMP. GMP + Diphosphate <=> Guanine + 5-Phospho-alpha-D-ribose 1-diphosphate (R01229, EC 2.4.2.8). Catalysed by hypoxanthine phosphoribosyltransferase: hpt.
* dGTP => dGMP. dGTP + H2O <=> dGMP + Diphosphate (R01855, EC 3.6.1.-). Catalysed by XTP/dITP diphosphohydrolase: Aiant_53370.
* dGMP <=> Deoxyguanosine. dGMP + H2O <=> Deoxyguanosine + Orthophosphate (R01968, EC 3.1.3.5). Catalysed by 5'-nucleotidase: Aiant_50490; 5'-nucleotidase: Aiant_62640; 5'/3'-nucleotidase: Aiant_03950, surE.
* dGMP <=> dGDP. ATP + dGMP <=> ADP + dGDP (R02090, EC 2.7.4.8). Catalysed by guanylate kinase: gmk, Aiant_53740.
* N6-Succino-2-amino-2'-deoxyadenylate => dZMP. N6-Succino-2-amino-2'-deoxyadenylate <=> dZMP + Fumarate (R12851, EC 4.3.2.2). Catalysed by adenylosuccinate lyase: Aiant_44100.
* dZMP => dZDP. dZMP + ATP <=> dZDP + ADP (R12852, EC 2.7.4.8). Catalysed by guanylate kinase: gmk, Aiant_53740.
* dZDP => dZTP. dZDP + ATP <=> dZTP + ADP (R12853, EC 2.7.4.6). Catalysed by nucleoside-diphosphate kinase: ndk.
* Deoxyguanosine <=> Guanine. Deoxyguanosine + Orthophosphate <=> Guanine + 2-Deoxy-D-ribose 1-phosphate (R01969, EC 2.4.2.1). Catalysed by purine-nucleoside phosphorylase: deoD.
* dGTP => Deoxyguanosine. dGTP + H2O <=> Deoxyguanosine + Triphosphate (R01856, EC 3.1.5.1). Catalysed by dGTPase: dgt_1 (Aiant_28780), dgt_2 (Aiant_56690).
* GTP => Guanosine 3'-diphosphate 5'-triphosphate. ATP + GTP <=> AMP + Guanosine 3'-diphosphate 5'-triphosphate (R00429, EC 2.7.6.5). Catalysed by GTP diphosphokinase / guanosine-3',5'-bis(diphosphate) 3'-diphosphatase: relA (Aiant_22290), Aiant_59170; GTP pyrophosphokinase: Aiant_00620.
* Guanosine 3'-diphosphate 5'-triphosphate <=> Guanosine 3',5'-bis(diphosphate). Guanosine 3'-diphosphate 5'-triphosphate + H2O <=> Guanosine 3',5'-bis(diphosphate) + Orthophosphate (R03409, EC 3.6.1.11, 3.6.1.40). Catalysed by exopolyphosphatase / guanosine-5'-triphosphate,3'-diphosphate pyrophosphatase: Aiant_51000, Aiant_82260.
* Guanosine 3',5'-bis(diphosphate) <=> GDP. Guanosine 3',5'-bis(diphosphate) + H2O <=> GDP + Diphosphate (R00336, EC 3.1.7.2). Catalysed by GTP diphosphokinase / guanosine-3',5'-bis(diphosphate) 3'-diphosphatase: relA, Aiant_59170.
* IDP <=> ITP. ATP + IDP <=> ADP + ITP (R00722, EC 2.7.4.6). Catalysed by nucleoside-diphosphate kinase: ndk.
* ITP => IMP. ITP + H2O <=> IMP + Diphosphate (R00720, EC 3.6.1.66). Catalysed by XTP/dITP diphosphohydrolase: Aiant_53370.
* alpha-D-Ribose 1-phosphate <=> D-Ribose 5-phosphate (R01057, EC 5.4.2.2). Catalysed by phosphoglucomutase: Aiant_74530.
* XTP => Xanthosine 5'-phosphate. XTP + H2O <=> Xanthosine 5'-phosphate + Diphosphate (R02720, EC 3.6.1.66). Catalysed by XTP/dITP diphosphohydrolase: Aiant_53370.
* dIDP <=> dITP. ATP + dIDP <=> ADP + dITP (R03530, EC 2.7.4.6). Catalysed by nucleoside-diphosphate kinase: ndk.
* dITP => 2'-Deoxyinosine 5'-phosphate. dITP + H2O <=> 2'-Deoxyinosine 5'-phosphate + Diphosphate (R03531, EC 3.6.1.66). Catalysed by XTP/dITP diphosphohydrolase: Aiant_53370.
* 2',3'-Cyclic AMP => 3'-AMP. 2',3'-Cyclic AMP + H2O <=> 3'-AMP (R03537, EC 3.1.4.16). Catalysed by 2',3'-cyclic-nucleotide 2'-phosphodiesterase / 3'-nucleotidase: Aiant_57500.
* 3'-AMP => Adenosine. 3'-AMP + H2O <=> Adenosine + Orthophosphate (R01562, EC 3.1.3.6). Catalysed by 2',3'-cyclic-nucleotide 2'-phosphodiesterase / 3'-nucleotidase: Aiant_57500; 5'/3'-nucleotidase: Aiant_03950, surE.
* 2',3'-Cyclic GMP => Guanosine 3'-phosphate. 2',3'-Cyclic GMP + H2O <=> Guanosine 3'-phosphate (R05135, EC 3.1.4.16). Catalysed by 2',3'-cyclic-nucleotide 2'-phosphodiesterase / 3'-nucleotidase: Aiant_57500.
* Guanosine 3'-phosphate => Guanosine. Guanosine 3'-phosphate + H2O <=> Guanosine + Orthophosphate (R02148, EC 3.1.3.6). Catalysed by 2',3'-cyclic-nucleotide 2'-phosphodiesterase / 3'-nucleotidase: Aiant_57500; 5'/3'-nucleotidase: Aiant_03950, surE.
* Sulfate => Adenylyl sulfate. ATP + Sulfate <=> Diphosphate + Adenylyl sulfate (R00529, EC 2.7.7.4). Catalysed by sulfate adenylyltransferase subunit 1: Aiant_36400; sulfate adenylyltransferase subunit 2: Aiant_36410; sulfate adenylyltransferase: sopT (Aiant_50810).
* Adenylyl sulfate => P1,P4-Bis(5'-adenosyl)tetraphosphate. Adenylyl sulfate + ATP <=> Sulfate + P1,P4-Bis(5'-adenosyl)tetraphosphate (R01618, EC 2.7.7.53). Catalysed by ATP adenylyltransferase: Aiant_22480.

## Compounds on the reference map, across all species
ATP; ADP; CO2; Ammonia; AMP; GDP; Glycine; DNA; GTP; RNA; Glyoxylate; 3'-Phosphoadenylyl sulfate; Adenosine 3',5'-bisphosphate; Sulfate; L-Glutamine; ITP; Urea; IDP; D-Ribose 5-phosphate; 5-Phospho-alpha-D-ribose 1-diphosphate; IMP; dATP; GMP; Adenine; Carbamoyl phosphate; dADP; Oxalate; Adenosine; Adenylyl sulfate; Guanine; Hypoxanthine; dGTP; HCO3-; Inosine; ADP-ribose; Deoxyguanosine; dAMP; dGDP; dGMP; Urate; Xanthine; Guanosine; Allantoate; Deoxyadenosine; 3',5'-Cyclic AMP; (S)-Ureidoglycolate; alpha-D-Ribose 1-phosphate; Xanthosine 5'-phosphate; XTP; Oxalureate; 3',5'-Cyclic GMP; Guanosine 3',5'-bis(diphosphate); P1,P4-Bis(5'-adenosyl)tetraphosphate; P1,P4-Bis(5'-guanosyl) tetraphosphate; dIDP; dITP; 3'-AMP; Oxamate; Xanthosine; (S)-Ureidoglycine; (R)(-)-Allantoin; (S)-Allantoin; 2',3'-Cyclic AMP; N-Formiminoglycine; 5-Phosphoribosylamine; Aminoimidazole ribotide; Adenosine tetraphosphate; Inosine 5'-tetraphosphate; N6-(1,2-Dicarboxyethyl)-AMP; 5'-Phosphoribosylglycinamide; 5-Amino-4-imidazolecarboxyamide; 5'-Phosphoribosyl-N-formylglycinamide; P1,P4-Bis(5'-xanthosyl) tetraphosphate; Guanosine 3'-diphosphate 5'-triphosphate; 2-(Formamido)-N1-(5'-phosphoribosyl)acetamidine; 1-(5'-Phosphoribosyl)-5-amino-4-imidazolecarboxamide; 1-(5'-Phosphoribosyl)-5-formamido-4-imidazolecarboxamide; 1-(5-Phospho-D-ribosyl)-5-amino-4-imidazolecarboxylate; 1-(5'-Phosphoribosyl)-5-amino-4-(N-succinocarboxamide)-imidazole; 5-Aminoimidazole; Deoxyinosine; Urate-3-ribonucleoside; 5-Ureido-4-imidazole carboxylate; 5-Amino-4-imidazole carboxylate; Acetyl adenylate; Guanosine 3'-phosphate; 2',3'-Cyclic GMP; Imidazolone; 2'-Deoxyinosine 5'-phosphate; P1,P3-Bis(5'-adenosyl) triphosphate; 5'-Benzoylphosphoadenosine; 5'-Butyrylphosphoinosine; 5-Hydroxyisourate; 5-Hydroxy-2-oxo-4-ureido-2,5-dihydro-1H-imidazole-5-carboxylate; 5-Carboxyamino-1-(5-phospho-D-ribosyl)imidazole; N6-Succino-2-amino-2'-deoxyadenylate; dZMP; dZDP; dZTP; 8-Hydroxyadenine; 2,8-Dihydroxyadenine

## Modules complete in this genome
* De novo purine biosynthesis, PRPP + glutamine => IMP (M00048)
* Adenine ribonucleotide biosynthesis, IMP => ADP,ATP (M00049)
* Guanine ribonucleotide biosynthesis, IMP => GDP,GTP (M00050)
* Deoxyribonucleotide biosynthesis, ADP/GDP/CDP/UDP => dATP/dGTP/dCTP/dUTP (M00053)
* PRPP biosynthesis, ribose-5P => PRPP (M00005)
* Purine degradation, xanthine => urea (M00546)
* Adenine ribonucleotide degradation, AMP => Urate (M00958)

## Related pathways
* Pentose phosphate pathway; Arginine biosynthesis; Alanine, aspartate and glutamate metabolism; Glycine, serine and threonine metabolism; Histidine metabolism; Glyoxylate and dicarboxylate metabolism; Thiamine metabolism; Riboflavin metabolism; Folate biosynthesis
